Lipoprotein biosynthesis (diacylglyceryl transfer) in Roseibium alexandrii DFL-11

Class: Protein modification. Proteins placed by automatic annotation (unreviewed entries).

Member: phosphatidylglycerol--prolipoprotein diacylglyceryl transferase (EC 2.5.1.145). Genes: lgt (SADFL11_3953, A0A5E8H3W4)
  L-cysteinyl-[prolipoprotein] + a 1,2-diacyl-sn-glycero-3-phospho-(1'-sn-glycerol) = an S-1,2-diacyl-sn-glyceryl-L-cysteinyl-[prolipoprotein] + sn-glycerol 1-phosphate + H(+) [RHEA:56712]
